KEGG_NADH_DEHYDROGENASE_(UBIQUINONE)_1_ALPHA/BETA_SUBCOMPLEX_1
Populus trichocarpa, PlantGSEA

NADH dehydrogenase (ubiquinone) 1 alpha/beta subcomplex 1

Genes (3):
Potri.002G135600 Potri.013G084500 Potri.019G055300
